ABC transporters - Borrelia parkeri
KEGG pathway bpak02010
Organism: Borrelia parkeri (Prokaryotes > Bacteria > Spirochaetota > Borrelia)
Derived from the reference map by orthology, which does not show that the pathway is active here.
Class: Environmental Information Processing > Membrane transport

## Interactions and regulation (reference wiring, genes placed by orthology)
* Key: -> activation, -| inhibition, => induced expression, =| repressed expression, --- binding, -+- dissociation, ..> indirect effect, -/- lost interaction, ... state change.
* Orthophosphate is linked to the complex of pstB + X966_01080 [pstA] + X966_01075 [pstC] + X966_01070 [pstS] (relation type not given)
* Spermidine/Putrescine is linked to the complex of X966_03265 [potA] + X966_03260 [potB] + X966_03255 [potC] + X966_03250 [potD] (relation type not given)
* Lipoprotein is linked to the complex of X966_00390 [lolD] + X966_00385 [lolC_E_F]/X966_00395 [lolC_E_F] (relation type not given)
* Lipopolysaccharide is linked to the complex of X966_02360 [lptB] + X966_04160 [lptG] + X966_04155 [lptF] (relation type not given)
* Betaine/Choline/L-Proline is linked to the complex of X966_00720 [proV] + X966_00715 [proW] + X966_00710 [proX] (relation type not given)
* Oligopeptide is linked to the complex of X966_01670 [oppF] + X966_01665 [oppD] + X966_01660 [oppC] + X966_01655 [oppB] + X966_01645 [oppA]/X966_01650 [oppA] (relation type not given)
* Adenosine/Inosine/Uridine is linked to the complex of X966_01885 [bmpA]/X966_01890 [bmpA]/X966_01895 [bmpA] + X966_03450 [nupC] + X966_03440 [nupA] + X966_03445 [nupB] (relation type not given)

## Genes
* X966_03250: spermidine/putrescine ABC transporter substrate-binding protein [K11069]
* X966_03255: spermidine/putrescine ABC transporter permease [K11070]
* X966_03260: ABC transporter permease [K11071]
* X966_03265: spermidine/putrescine ABC transporter ATP-binding protein [K11072; EC 7.6.2.11]
* X966_00710: glycine/betaine ABC transporter substrate-binding protein [K02002]
* X966_00715: glycine/betaine ABC transporter permease [K02001]
* X966_00720: glycine/betaine ABC transporter ATP-binding protein [K02000; EC 7.6.2.9]
* X966_01885: membrane protein [K07335]
* X966_01890: membrane protein [K07335]
* X966_01895: membrane protein [K07335]
* X966_03445: sugar ABC transporter permease [K23535]
* X966_03450: sugar ABC transporter permease [K23536]
* X966_03440: ribose ABC transporter ATP-binding protein [K23537]
* X966_01070: phosphate ABC transporter substrate-binding protein [K02040]
* X966_01075: phosphate ABC transporter permease [K02037]
* X966_01080: phosphate ABC transporter permease [K02038]
* pstB (X966_01085): phosphate ABC transporter ATP-binding protein [K02036; EC 7.3.2.1]
* X966_01645: ABC transporter substrate-binding protein [K15580]
* X966_01650: ABC transporter substrate-binding protein [K15580]
* X966_01655: ABC transporter [K15581]
* X966_01660: peptide ABC transporter permease [K15582]
* X966_01665: peptide ABC transporter ATPase [K15583]
* X966_01670: peptide ABC transporter ATPase [K10823]
* X966_00385: lipoprotein releasing factor [K09808]
* X966_00395: ABC transporter permease [K09808]
* X966_00390: ABC transporter ATP-binding protein [K09810; EC 7.6.2.-]
* X966_04155: membrane protein [K07091]
* X966_04160: permease [K11720]
* X966_02360: ABC transporter [K06861; EC 7.5.2.5]
